Pathway: Glycosaminoglycan biosynthesis - heparan sulfate / heparin - Gigantopelta aegis (peltospirid snail)
KEGG pathway gae00534
Organism: Gigantopelta aegis (peltospirid snail) (Eukaryotes > Animals > other Protostomes > Mollusks)
Genes are placed on KEGG's reference pathway by orthology. The organism may not use every step.
Class: Metabolism > Glycan biosynthesis and metabolism

## Glycosaminoglycan biosynthesis, linkage tetrasaccharide (module M00057, complete in this genome)
(1) [Protein]-L-serine => (Xyl)1 (Ser)1. UDP-D-xylose + [Protein]-L-serine <=> UDP + G00154 (R05925, EC 2.4.2.26). Catalysed by protein xylosyltransferase: 121378662.
(2) (Xyl)1 (Ser)1 => (Gal)1 (Xyl)1 (Ser)1. UDP-D-galactose + G00154 <=> UDP + G00155 (R05926, EC 2.4.1.133). Catalysed by xylosylprotein 4-beta-galactosyltransferase: 121382675.
(3) (Gal)1 (Xyl)1 (Ser)1 => (Gal)2 (Xyl)1 (Ser)1. UDP-D-galactose + G00155 <=> UDP + G00156 (R05927, EC 2.4.1.134). Catalysed by galactosylxylosylprotein 3-beta-galactosyltransferase: 121390616.
(4) (Gal)2 (Xyl)1 (Ser)1 => (Gal)2 (GlcA)1 (Xyl)1 (Ser)1. UDP-D-glucuronate + G00156 <=> UDP + G00157 (R05928, EC 2.4.1.135). Catalysed by galactosylgalactosylxylosylprotein 3-beta-glucuronosyltransferase 3: 121371236.

## Glycosaminoglycan biosynthesis, heparan sulfate backbone (module M00059, complete in this genome)
(1) (Gal)2 (GlcA)1 (Xyl)1 (Ser)1 => (Gal)2 (GlcA)1 (GlcNAc)1 (Xyl)1 (Ser)1. UDP-N-acetyl-D-glucosamine + G00157 <=> UDP + G00162 (R05930, EC 2.4.1.223). Catalysed by alpha-1,4-N-acetylglucosaminyltransferase EXTL3: 121377129.
(2) (Gal)2 (GlcA)1 (GlcNAc)1 (Xyl)1 (Ser)1 => (Gal)2 (GlcA)2 (GlcNAc)1 (Xyl)1 (Ser)1. UDP-D-glucuronate + G00162 <=> UDP + G00163 (R05935, EC 2.4.1.225). Catalysed by glucuronyl/N-acetylglucosaminyl transferase EXT1: 121376972; glucuronyl/N-acetylglucosaminyl transferase EXT2: 121372488.
(3) (Gal)2 (GlcA)2 (GlcNAc)1 (Xyl)1 (Ser)1 => (Gal)2 (GlcA)2 (GlcNAc)2 (Xyl)1 (Ser)1. UDP-N-acetyl-D-glucosamine + G00163 <=> UDP + G00164 (R05936, EC 2.4.1.224). Catalysed by alpha-1,4-N-acetylglucosaminyltransferase EXTL3: 121377129.

## Further reactions
- G00164 + UDP-D-glucuronate <=> G00165 + UDP (R10138, EC 2.4.1.225). Catalysed by glucuronyl/N-acetylglucosaminyl transferase EXT1: 121376972; glucuronyl/N-acetylglucosaminyl transferase EXT2: 121372488.
- G00165 + UDP-N-acetyl-D-glucosamine <=> G13062 + UDP (R10139, EC 2.4.1.224). Catalysed by glucuronyl/N-acetylglucosaminyl transferase EXT1: 121376972; glucuronyl/N-acetylglucosaminyl transferase EXT2: 121372488.

## Other genes on the map
- 121390640: D-glucuronyl C5-epimerase B-like [K01793; EC 5.1.3.17]
- 121383053: heparan sulfate 2-O-sulfotransferase HS2ST1 [K02513; EC 2.8.2.-]
- 121385481: heparan sulfate 6-O-sulfotransferase HS6ST1 [K02514; EC 2.8.2.-]
- 121380119: bifunctional heparan sulfate N-deacetylase/N-sulfotransferase-like [K02577; EC 3.5.1.-, 2.8.2.8]
- 121379252: heparan sulfate glucosamine 3-O-sulfotransferase 6-like [K07809; EC 2.8.2.30]
- 121379941: heparan sulfate glucosamine 3-O-sulfotransferase 6-like [K07809; EC 2.8.2.30]
- 121374094: heparan sulfate glucosamine 3-O-sulfotransferase 5-like [K08104; EC 2.8.2.23]
- 121375523: heparan sulfate glucosamine 3-O-sulfotransferase 5-like [K08104; EC 2.8.2.23]
- 121376396: heparan sulfate glucosamine 3-O-sulfotransferase 1-like [K08104; EC 2.8.2.23]

## Modules complete in this genome
- Glycosaminoglycan biosynthesis, linkage tetrasaccharide (M00057)
- Glycosaminoglycan biosynthesis, heparan sulfate backbone (M00059)
